Redox homeostasis > low-molecular-weight scavengers > glutathione metabolism > glutathione degradation > oxoprolinase
Arabidopsis thaliana, MapMan bin assignment (Mercator4 X4, Ensembl Plants 39)

Identifier: 10.3.3.2.2
Parent bin: Redox homeostasis > low-molecular-weight scavengers > glutathione metabolism > glutathione degradation

Genes assigned to this bin (1):
- OXP1 (oxoprolinase 1)
